Glycine, serine and threonine metabolism in unclassified Oscillospiraceae (metagenomic species pangenome msp_1173c)
Subsystem of Gut microbiome atlas model msp_1173c, a genome-scale metabolic model of unclassified Oscillospiraceae (metagenomic species pangenome msp_1173c). It holds 19 reactions.
The model file names no subsystems; reactions are grouped by the subsystem or pathway that their identifiers have in BiGG, VMH, KEGG or MetaCyc, so a group may be only a fragment of its pathway.

1. ATP:L-aspartate 4-phosphotransferase (rxn00337), EC 2.7.2.4
   ATP + L-Aspartate + H+ <=> ADP + 4-Phospho-L-aspartate  (cytosol)

2. L-Aspartate-4-semialdehyde:NADP+ oxidoreductase (phosphorylating) (rxn01643), EC 1.2.1.11
   NADP + Phosphate + L-Aspartate4-semialdehyde <=> NADPH + 4-Phospho-L-aspartate  (cytosol)

3. L-O-Phosphoserine phosphohydrolase (rxn00420), EC 3.1.3.3
   H2O + phosphoserine => Phosphate + L-Serine + H+  (cytosol)

4. L-serine ammonia-lyase (rxn00165), EC 4.2.1.13, 4.3.1.15, 4.3.1.17, 4.3.1.19
   L-Serine => NH3 + Pyruvate  (cytosol)

5. 5,10-Methylenetetrahydrofolate:glycine hydroxymethyltransferase (rxn00692), EC 2.1.2.1
   H2O + Glycine + 5-10-Methylenetetrahydrofolate <=> L-Serine + Tetrahydrofolate  (cytosol)

6. L-Cystathionine Lysteine-lyase (deaminating) (rxn00742), EC 4.4.1.1
   H2O + Cystathionine <=> NH3 + L-Cysteine + 2-Oxobutyrate  (cytosol)

7. D-Glycerate:NADP+ 2-oxidoreductase (rxn01011), EC 1.1.1.26, 1.1.1.29, 1.1.1.81
   NADH + H+ + Hydroxypyruvate => NAD + Glycerate  (cytosol)

8. D-Glycerate:NADP+ 2-oxidoreductase (rxn01013), EC 1.1.1.79, 1.1.1.81
   NADPH + H+ + Hydroxypyruvate => NADP + Glycerate  (cytosol)

9. ATP:L-homoserine O-phosphotransferase (rxn01300), EC 2.7.1.39
   ATP + L-Homoserine => ADP + O-Phospho-L-homoserine  (cytosol)

10. O-Phospho-L-homoserine phospho-lyase (adding water) (rxn01069), EC 4.2.3.1, 4.2.99.2
   H2O + O-Phospho-L-homoserine => Phosphate + H+ + L-Threonine  (cytosol)

11. L-threonine ammonia-lyase (rxn00737), EC 4.3.1.19
   L-Threonine => NH3 + 2-Oxobutyrate  (cytosol)

12. L-Allothreonine acetaldehyde-lyase (rxn04142), EC 4.1.2.5
   L-Allothreonine => Glycine + Acetaldehyde  (cytosol)

13. Glycine:2-oxoglutarate aminotransferase (rxn00275), EC 2.6.1.4
   2-Oxoglutarate + Glycine <=> L-Glutamate + Glyoxalate  (cytosol)

14. 3-Phosphoserine:2-oxoglutarate aminotransferase (rxn02914), EC 2.6.1.52
   2-Oxoglutarate + phosphoserine <=> L-Glutamate + 3-Phosphonooxypyruvate  (cytosol)

15. L-2,4-diaminobutyrate:2-oxoglutarate 4-aminotransferase (rxn04786), EC 2.6.1.76
   L-Glutamate + L-Aspartate4-semialdehyde <=> 2-Oxoglutarate + L-2,4-Diaminobutyrate  (cytosol)

16. L-2,4-diaminobutanoate carboxy-lyase (rxn07465), EC 4.1.1.86
   H+ + L-2,4-Diaminobutyrate => CO2 + 1,3-Propanediamine  (cytosol)

17. 3-Phospho-D-glycerate:NAD+ 2-oxidoreductase (rxn01101), EC 1.1.1.95
   NADH + H+ + 3-Phosphonooxypyruvate => NAD + 3-Phosphoglycerate  (cytosol)

18. L-Threonine acetaldehyde-lyase (rxn00541), EC 4.1.2.5
   Glycine + Acetaldehyde => L-Threonine  (cytosol)

19. dihydrolipoylprotein:NAD+ oxidoreductase (rxn06493), EC 1.8.1.4
   NAD + Dihydrolipolprotein <=> NADH + H+ + Lipoylprotein  (cytosol)